MapMan bin: RNA biosynthesis > RNA polymerase II-dependent transcription > transcription termination > R-loop removal
Species: Triticum dicoccoides
Database: MapMan bin assignment (PLAZA 5.0)
Identifier: 15.3.6.2
Parent bin: RNA biosynthesis > RNA polymerase II-dependent transcription > transcription termination
Child terms with annotated genes: RNA biosynthesis > RNA polymerase II-dependent transcription > transcription termination > R-loop removal > R-loop reader protein (ALBA1/2) (10); RNA biosynthesis > RNA polymerase II-dependent transcription > transcription termination > R-loop removal > type-1A topoisomerase (TOP3b) (2); RNA biosynthesis > RNA polymerase II-dependent transcription > transcription termination > R-loop removal > plastidial DNA:RNA hybrid helicase (RHON1) (2)

RNA biosynthesis > RNA polymerase II-dependent transcription > transcription termination > R-loop removal > R-loop reader protein (ALBA1/2) (10):
LOC119267394 LOC119272838 LOC119275282 LOC119282017 LOC119316613 LOC119323668 LOC119330186 LOC119337864 TRIDC1AG014030 TRIDC1BG020260

RNA biosynthesis > RNA polymerase II-dependent transcription > transcription termination > R-loop removal > type-1A topoisomerase (TOP3b) (2):
LOC119302142, LOC119310952

RNA biosynthesis > RNA polymerase II-dependent transcription > transcription termination > R-loop removal > plastidial DNA:RNA hybrid helicase (RHON1) (2):
- LOC119318439 (SAP-like protein BP-73)
- LOC119324039 (SAP-like protein BP-73)
